DNA replication in Methanoregula formicica SMSP

Class: Genetic information processing. Proteins placed by automatic annotation (unreviewed entries).

Member: ribonucleoside-diphosphate reductase (EC 1.17.4.1). Genes: Metfor_0169 (L0HBS3)
  a 2'-deoxyribonucleoside 5'-diphosphate + [thioredoxin]-disulfide + H2O = a ribonucleoside 5'-diphosphate + [thioredoxin]-dithiol [RHEA:23252]
